Monobactam biosynthesis - Rhizobium brockwellii
KEGG pathway rbw00261
Organism: Rhizobium brockwellii (Prokaryotes > Bacteria > Alphaproteobacteria > Rhizobium)
Projected from a reference pathway through KEGG orthologs, so not all of it need apply to this organism.
Class: Metabolism > Biosynthesis of other secondary metabolites

[Reactions]
  L-4-Hydroxyphenylglycine + L-Arginine + L-Serine => Nocardicin G. 5 ATP + 3 L-4-Hydroxyphenylglycine + L-Arginine + L-Serine + H2O <=> 5 AMP + 5 Diphosphate + Nocardicin G + L-4-Hydroxyphenylglycyl-L-arginine (R10880). Catalysed by MbtH protein: RLCC275e_24825.
  L-Aspartate => 4-Phospho-L-aspartate. ATP + L-Aspartate <=> ADP + 4-Phospho-L-aspartate (R00480, EC 2.7.2.4). Catalysed by aspartate kinase: RLCC275e_19590.
  Sulfate => Adenylyl sulfate. ATP + Sulfate <=> Diphosphate + Adenylyl sulfate (R00529, EC 2.7.7.4). Catalysed by sulfate adenylyltransferase subunit 1: cysN (RLCC275e_04500); sulfate adenylyltransferase subunit 2: cysD (RLCC275e_04505).
  Pyruvate + L-Aspartate 4-semialdehyde => (2S,4S)-4-Hydroxy-2,3,4,5-tetrahydrodipicolinate. L-Aspartate 4-semialdehyde + Pyruvate <=> (2S,4S)-4-Hydroxy-2,3,4,5-tetrahydrodipicolinate + H2O (R10147, EC 4.3.3.7). Catalysed by 4-hydroxy-tetrahydrodipicolinate synthase: RLCC275e_05780, RLCC275e_07530, RLCC275e_14105, RLCC275e_16335, RLCC275e_20310, dapA (RLCC275e_20615), RLCC275e_23795, RLCC275e_24890, RLCC275e_28245, RLCC275e_31545.
  (2S,4S)-4-Hydroxy-2,3,4,5-tetrahydrodipicolinate => 2,3,4,5-Tetrahydrodipicolinate. 2,3,4,5-Tetrahydrodipicolinate + NAD+ + H2O <=> (2S,4S)-4-Hydroxy-2,3,4,5-tetrahydrodipicolinate + NADH + H+ (R04198, EC 1.17.1.8). Catalysed by 4-hydroxy-tetrahydrodipicolinate reductase: RLCC275e_12955, RLCC275e_22825.
  (2S,4S)-4-Hydroxy-2,3,4,5-tetrahydrodipicolinate => 2,3,4,5-Tetrahydrodipicolinate. 2,3,4,5-Tetrahydrodipicolinate + NADP+ + H2O <=> (2S,4S)-4-Hydroxy-2,3,4,5-tetrahydrodipicolinate + NADPH + H+ (R04199, EC 1.17.1.8). Catalysed by 4-hydroxy-tetrahydrodipicolinate reductase: RLCC275e_12955, RLCC275e_22825.

[Other genes on the map]
  RLCC275e_21740: aspartate-semialdehyde dehydrogenase [K00133; EC 1.2.1.11]
